MapMan bin: Phytohormone action > signalling peptides > NCRP (non-cysteine-rich-peptide) category > DVL/ROT-peptide activity > DVL/RTFL-precursor polypeptide
Species: Triticum aestivum
Database: MapMan bin assignment (PLAZA 5.0)
Identifier: 11.10.1.6.1
Parent bin: Phytohormone action > signalling peptides > NCRP (non-cysteine-rich-peptide) category > DVL/ROT-peptide activity

Genes assigned to this bin (61):
- TraesCS1D03G0598600
- LOC123111668 (small polypeptide DEVIL 4-like)
- LOC123111670 (small polypeptide ROTUNDIFOLIA LIKE 2)
- TraesCS1D03G0598400
- LOC123080993 (small polypeptide ROTUNDIFOLIA LIKE 3)
- TraesCS3B03G0982100
- TraesCS3A03G0858200
- LOC123103465 (small polypeptide ROTUNDIFOLIA LIKE 2)
- TraesCS5B03G0471600
- LOC123159042 (small polypeptide DEVIL 4)
- TraesCS3A03G0661300
- TraesCS3A03G1247300
- LOC123106975 (small polypeptide DEVIL 8)
- LOC123085517 (small polypeptide ROTUNDIFOLIA LIKE 2-like)
- LOC123097913 (small polypeptide DEVIL 11)
- TraesCS3D03G0604000
- TraesCS3B03G0332000
- TraesCS3B03G0755100
- LOC123166266 (small polypeptide DEVIL 4-like)
- TraesCS1D03G0878700
- TraesCS1B03G0815800
- LOC123146859 (small polypeptide DEVIL 4)
- TraesCS4D03G0268300
- TraesCS1A03G0901400
- LOC123167299 (small polypeptide DEVIL 4-like)
- TraesCS3D03G0111600
- LOC123085439 (small polypeptide DEVIL 11)
- LOC123082062 (small polypeptide ROTUNDIFOLIA LIKE 1-like)
- LOC123121164 (small polypeptide DEVIL 4)
- LOC123159291 (small polypeptide DEVIL 4)
- TraesCS5B03G0472100
- TraesCS1A03G0715000
- LOC123124688 (small polypeptide DEVIL 4)
- LOC123076071 (small polypeptide ROTUNDIFOLIA LIKE 2-like)
- LOC123124431 (small polypeptide DEVIL 11)
- TraesCS3A03G0124000
- TraesCS3D03G0111700
- LOC123092606 (small polypeptide DEVIL 11)
- LOC123180508 (small polypeptide DEVIL 4-like)
- LOC123146860 (small polypeptide DEVIL 4)
- LOC123089275 (small polypeptide DEVIL 16-like)
- TraesCS4B03G0328300
- TraesCS1D03G0878900
- TraesCS1B03G1058400
- LOC123174953 (small polypeptide DEVIL 4-like)
- TraesCS3A03G0661200
- LOC123163440 (small polypeptide ROTUNDIFOLIA LIKE 2-like)
- TraesCS3D03G0255000
- TraesCS3B03G0162400
- TraesCS3D03G0604400
- LOC123058013 (small polypeptide DEVIL 10)
- TraesCS1B03G1057900
- TraesCS3B03G0162700
- LOC123067007 (small polypeptide ROTUNDIFOLIA LIKE 3)
- LOC123115794 (small polypeptide DEVIL 5-like)
- LOC123166628 (small polypeptide DEVIL 8)
- LOC123121165 (small polypeptide ROTUNDIFOLIA LIKE 2)
- TraesCS3A03G0124100
- TraesCS5A03G0475000
- TraesCS3A03G0123900
- LOC123106665 (small polypeptide DEVIL 6)
